Choline biosynthesis I

Organism: Prunus persica
Source: Plant Reactome R-PPE-1119556; GO: choline biosynthetic process (GO:0042425)

Inferred computationally, by protein orthology, from the curated rice pathway; names of forms and residue numbers follow that pathway's proteins.

Part of: Fatty acid and lipid metabolism

Steps in order:

Step 1: L-serine->ethanolamine+CO2
Inputs: L-Ser
Outputs: ETA + CO2
Compartment: cytosol
Catalyst: Homologues of Serine decarboxylase, carboxy-lyase activity (EC 4.1.1)
Where:
  L-Ser = L-serine zwitterion
  ETA = ethanolaminium(1+)
  Homologues of Serine decarboxylase = any of LOC18768161, LOC18788334
Leads to: step 2

Step 2: ethanolamine+ATP->phosphoryl-ethanolamine+ADP
Inputs: ETA + ATP
Outputs: PETA + ADP
Compartment: cytosol
Catalyst: Ethanolamine kinase, ethanolamine kinase activity (EC 2.7.1.82)
Where:
  PETA = O-phosphoethanolamine
  Ethanolamine kinase = any of Homologues of Ethanolamine kinase, LOC18769210
  Homologues of Ethanolamine kinase = any of LOC18766242, LOC18786204
Leads to: step 3

Step 3: phosphoryl-ethanolamine+SAM->N-methylethanolamine phosphate+SAH
Inputs: PETA + AdoMet
Outputs: N-methylethanolamine phosphate + AdoHcy
Compartment: cytosol
Where:
  AdoMet = S-adenosyl-L-methionine zwitterion
  AdoHcy = S-adenosyl-L-homocysteine zwitterion
Leads to: step 4

Step 4: N-methylethanolamine phosphate+SAM->N-dimethylethanolamine phosphate+SAH
Inputs: N-methylethanolamine phosphate + AdoMet
Outputs: N,N-dimethylethanolamine phosphate + AdoHcy
Compartment: cytosol
Catalyst: LOC18775666, phosphoethanolamine N-methyltransferase activity (EC 2.1.1.103)
Leads to: step 5

Step 5: N-dimethylethanolamine phosphate+SAM->phosphoryl-choline+SAH
Inputs: N,N-dimethylethanolamine phosphate + AdoMet
Outputs: ChoP + AdoHcy
Compartment: cytosol
Where:
  ChoP = phosphocholine

Participating genes (6): LOC18766242, LOC18768161, LOC18769210, LOC18775666, LOC18786204, LOC18788334